Pathway: Amino sugar and nucleotide sugar metabolism - Kaistella haifensis
KEGG pathway khi00520
Organism: Kaistella haifensis (Prokaryotes > Bacteria > Bacteroidota > Kaistella)
Derived from the reference map by orthology, which does not show that the pathway is active here.
Class: Metabolism > Glycan biosynthesis and metabolism

GDP-Man biosynthesis, Fru-6P => GDP-Man (module M01000, complete in this genome):
(1) D-Fructose 6-phosphate <=> D-Mannose 6-phosphate. D-Mannose 6-phosphate <=> D-Fructose 6-phosphate (R00772, EC 5.3.1.8). Catalysed by mannose-6-phosphate isomerase: EG338_00995.
(2) D-Mannose 6-phosphate <=> D-Mannose 1-phosphate (R01818, EC 5.4.2.8). Catalysed by phosphomannomutase: glmM (EG338_03765).
(3) D-Mannose 1-phosphate <=> GDP-mannose. GTP + D-Mannose 1-phosphate <=> Diphosphate + GDP-mannose (R00885, EC 2.7.7.13). Catalysed by mannose-1-phosphate guanylyltransferase: EG338_03400.

UDP-GlcA/GalA biosynthesis, UDP-Glc => UDP-GlcA => UDP-GalA (module M00999, complete in this genome):
(1) UDP-glucose => UDP-glucuronate. UDP-glucose + H2O + 2 NAD+ <=> UDP-glucuronate + 2 NADH + 2 H+ (R00286, EC 1.1.1.22). Catalysed by UDPglucose 6-dehydrogenase: EG338_06115.
(2) UDP-glucuronate <=> UDP-D-galacturonate (R01385, EC 5.1.3.6). Catalysed by UDP-glucuronate 4-epimerase: EG338_03205.

UDP-MurNAc biosynthesis, Fru-6P => UDP-MurNAc (module M00995, partly present):
(1) D-Fructose 6-phosphate => D-Glucosamine 6-phosphate. L-Glutamine + D-Fructose 6-phosphate <=> L-Glutamate + D-Glucosamine 6-phosphate (R00768, EC 2.6.1.16). Catalysed by glutamine---fructose-6-phosphate transaminase (isomerizing): glmS (EG338_07290).
(2) D-Glucosamine 6-phosphate <=> alpha-D-Glucosamine 1-phosphate. Reaction R02060. No gene is listed for this step.
(3) alpha-D-Glucosamine 1-phosphate => N-Acetyl-alpha-D-glucosamine 1-phosphate. Reaction R05332. No gene is listed for this step.
(4) N-Acetyl-alpha-D-glucosamine 1-phosphate => UDP-N-acetyl-alpha-D-glucosamine. Reaction R00416. No gene is listed for this step.
(5) UDP-N-acetyl-alpha-D-glucosamine => UDP-N-acetyl-3-(1-carboxyvinyl)-D-glucosamine. Phosphoenolpyruvate + UDP-N-acetyl-alpha-D-glucosamine <=> UDP-N-acetyl-3-(1-carboxyvinyl)-D-glucosamine + Orthophosphate (R00660, EC 2.5.1.7). Catalysed by UDP-N-acetylglucosamine 1-carboxyvinyltransferase: murA (EG338_12940).
(6) UDP-N-acetyl-3-(1-carboxyvinyl)-D-glucosamine => UDP-N-acetylmuramate. UDP-N-acetylmuramate + NAD+ <=> UDP-N-acetyl-3-(1-carboxyvinyl)-D-glucosamine + NADH + H+ (R03191, EC 1.3.1.98). Catalysed by UDP-N-acetylmuramate dehydrogenase: EG338_01145. Alternatively: UDP-N-acetylmuramate + NADP+ <=> UDP-N-acetyl-3-(1-carboxyvinyl)-D-glucosamine + NADPH + H+ (R03192, EC 1.3.1.98). Catalysed by UDP-N-acetylmuramate dehydrogenase: EG338_01145.

UDP-Glc biosynthesis, Glc => UDP-Glc (module M00549, partly present):
(1) alpha-D-Glucose => alpha-D-Glucose 6-phosphate. ATP + alpha-D-Glucose <=> ADP + alpha-D-Glucose 6-phosphate (R01786, EC 2.7.1.2). Catalysed by glucokinase: EG338_11500; glucokinase: EG338_03220.
(2) alpha-D-Glucose 6-phosphate <=> D-Glucose 1-phosphate. D-Glucose 1-phosphate <=> alpha-D-Glucose 6-phosphate (R00959, EC 5.4.2.2). Catalysed by phosphoglucomutase: EG338_11305.
(3) D-Glucose 1-phosphate <=> UDP-glucose. Reaction R00289. No gene is listed for this step.

UDP-MurNAc biosynthesis, anhMurNAc => UDP-MurNAc (module M00996, partly present):
(1) 1,6-Anhydro-N-acetyl-beta-muramate => N-Acetylmuramic acid 6-phosphate. ATP + 1,6-Anhydro-N-acetyl-beta-muramate + H2O <=> ADP + N-Acetylmuramic acid 6-phosphate (R12755, EC 2.7.1.170). Catalysed by anhydro-N-acetylmuramic acid kinase: EG338_09900.
(2) N-Acetylmuramic acid 6-phosphate => N-Acetylmuramate. Reaction R11785. No gene is listed for this step.
(3) N-Acetylmuramate => N-Acetylmuramic acid alpha-1-phosphate. Reaction R11024. No gene is listed for this step.
(4) N-Acetylmuramic acid alpha-1-phosphate => UDP-N-acetylmuramate. N-Acetylmuramic acid alpha-1-phosphate + UTP <=> UDP-N-acetylmuramate + Diphosphate (R11025, EC 2.7.7.99). Catalysed by N-acetyl-alpha-D-muramate 1-phosphate uridylyltransferase: EG338_02585.

Further reactions:
- UDP-glucose <=> UDP-alpha-D-galactose (R00291, EC 5.1.3.2). Catalysed by UDP-glucose 4-epimerase: galE (EG338_12660).
- UDP-N-acetyl-alpha-D-glucosamine <=> UDP-N-acetyl-D-galactosamine (R00418, EC 5.1.3.7). Catalysed by UDP-N-acetylglucosamine/UDP-N-acetyl-alpha-D-glucosaminouronate 4-epimerase: EG338_06105.
- Chitobiose => N-Acetyl-D-glucosamine. Chitobiose + H2O <=> 2 N-Acetyl-D-glucosamine (R00022, EC 3.2.1.52). Catalysed by beta-N-acetylhexosaminidase: EG338_05260.
- alpha-D-Glucose 6-phosphate <=> beta-D-Fructose 6-phosphate (R02740, EC 5.3.1.9). Catalysed by glucose-6-phosphate isomerase: EG338_04595.
- alpha-D-Glucose 6-phosphate <=> D-Fructose 6-phosphate (R13199, EC 5.3.1.9). Catalysed by glucose-6-phosphate isomerase: EG338_04595.
- D-Glucose 1-phosphate <=> ADP-glucose. ATP + D-Glucose 1-phosphate <=> Diphosphate + ADP-glucose (R00948, EC 2.7.7.27). Catalysed by glucose-1-phosphate adenylyltransferase: EG338_08820.
- D-Glucose 1-phosphate => dTDP-glucose. dTTP + D-Glucose 1-phosphate <=> Diphosphate + dTDP-glucose (R02328, EC 2.7.7.24). Catalysed by glucose-1-phosphate thymidylyltransferase: EG338_05305, rfbA (EG338_06455).

Modules complete in this genome:
- UDP-GlcA/GalA biosynthesis, UDP-Glc => UDP-GlcA => UDP-GalA (M00999)
- GDP-Man biosynthesis, Fru-6P => GDP-Man (M01000)
